Organism: Mycolicibacterium flavescens. Proteins placed by automatic annotation (unreviewed entries).

Sub-pathway: L-valine from pyruvate
Step 1 of 4: acetolactate synthase (EC 2.2.1.6). Genes: BHQ18_20990 (A0A1E3RDZ0), BHQ18_08090 (A0A1E3RNE2), BHQ18_01200 (A0A1E3RR55), BHQ18_01195 (A0A1E3RR99)
  2 pyruvate + H(+) = (2S)-2-acetolactate + CO2 [RHEA:25249]
Step 2 of 4: ketol-acid reductoisomerase (NADP(+)) (EC 1.1.1.86); ketol-acid reductoisomerase [NAD(P)(+)] (EC 1.1.1.383). Genes: ilvC (BHQ18_01190, A0A1E3RR59)
  (2R)-2,3-dihydroxy-3-methylbutanoate + NADP(+) = (2S)-2-acetolactate + NADPH + H(+) [RHEA:22068]
  (2R,3R)-2,3-dihydroxy-3-methylpentanoate + NADP(+) = (S)-2-ethyl-2-hydroxy-3-oxobutanoate + NADPH + H(+) [RHEA:13493]
Step 3 of 4: dihydroxy-acid dehydratase (EC 4.2.1.9). Genes: ilvD (BHQ18_28045, A0A1E3R919)
  (2R)-2,3-dihydroxy-3-methylbutanoate = 3-methyl-2-oxobutanoate + H2O [RHEA:24809]
  (2R,3R)-2,3-dihydroxy-3-methylpentanoate = (S)-3-methyl-2-oxopentanoate + H2O [RHEA:27694]
Step 4 of 4: branched-chain-amino-acid transaminase (EC 2.6.1.42). Genes: BHQ18_06405 (A0A1E3RMB6)
  L-leucine + 2-oxoglutarate = 4-methyl-2-oxopentanoate + L-glutamate [RHEA:18321]
  L-isoleucine + 2-oxoglutarate = (S)-3-methyl-2-oxopentanoate + L-glutamate [RHEA:24801]
  L-valine + 2-oxoglutarate = 3-methyl-2-oxobutanoate + L-glutamate [RHEA:24813]

Pathway: L-valine biosynthesis (amino-acid biosynthesis) in Mycolicibacterium flavescens.
